A KEGG organism pathway
Organism: Saccoglossus kowalevskii (acorn worm) (Eukaryotes > Animals > other Deuterostomes > Hemichordates)
Derived from the reference map by orthology, which does not show that the pathway is active here.

## Reactions
* (1R,2S)-Naphthalene 1,2-oxide => (1R)-Hydroxy-(2R)-glutathionyl-1,2-dihydronaphthalene. (1R,2S)-Naphthalene 1,2-oxide + Glutathione <=> (1R)-Hydroxy-(2R)-glutathionyl-1,2-dihydronaphthalene (R07002, EC 2.5.1.18). Catalysed by glutathione S-transferase: 100366676, 100366983, 100368687, 100369830, 100370282, 100371052, 100372268, 100373796, 100375214, 102801430, 102801546, 102801608, 102801660, 102802339, 102803077, 102805287, 102805394, 102806081, 102807002, 102807357, 102809695; prostaglandin-H2 D-isomerase / glutathione transferase: 100366907, 100367059, 100369500, 100374610, 100374759, 100374909, 100375159, 100375306, 100375458, 100375606, 100376457, 100377664, 100378006, 102800762, 102800994, 102804400, 102806149, 102807896, 102809579; glutathione S-transferase kappa 1: 100372161, 100378230, 102808613; glutathione S-transferase P: 100373058, 102807751.
* (1R,2S)-Naphthalene 1,2-oxide => 1,2-Dihydronaphthalene-1,2-diol. (1R,2S)-Naphthalene 1,2-oxide + H2O <=> 1,2-Dihydronaphthalene-1,2-diol (R07013, EC 3.3.2.9). Catalysed by microsomal epoxide hydrolase: 100371948.
* 1,2-Dihydronaphthalene-1,2-diol => Naphthalene-1,2-diol. 1,2-Dihydronaphthalene-1,2-diol + NADP+ <=> Naphthalene-1,2-diol + NADPH + H+ (R07015, EC 1.3.1.20). Catalysed by dihydrodiol dehydrogenase / D-xylose 1-dehydrogenase (NADP): 100369547, 100369697.
* (1S,2R)-Naphthalene 1,2-oxide => (1R)-Glutathionyl-(2R)-hydroxy-1,2-dihydronaphthalene. (1S,2R)-Naphthalene 1,2-oxide + Glutathione <=> (1R)-Glutathionyl-(2R)-hydroxy-1,2-dihydronaphthalene (R07003, EC 2.5.1.18). Catalysed by glutathione S-transferase: 100366676, 100366983, 100368687, 100369830, 100370282, 100371052, 100372268, 100373796, 100375214, 102801430, 102801546, 102801608, 102801660, 102802339, 102803077, 102805287, 102805394, 102806081, 102807002, 102807357, 102809695; prostaglandin-H2 D-isomerase / glutathione transferase: 100366907, 100367059, 100369500, 100374610, 100374759, 100374909, 100375159, 100375306, 100375458, 100375606, 100376457, 100377664, 100378006, 102800762, 102800994, 102804400, 102806149, 102807896, 102809579; glutathione S-transferase kappa 1: 100372161, 100378230, 102808613; glutathione S-transferase P: 100373058, 102807751.
* (1S,2R)-Naphthalene 1,2-oxide => (1S)-Hydroxy-(2S)-glutathionyl-1,2-dihydronaphthalene. (1S,2R)-Naphthalene 1,2-oxide + Glutathione <=> (1S)-Hydroxy-(2S)-glutathionyl-1,2-dihydronaphthalene (R07004, EC 2.5.1.18). Catalysed by glutathione S-transferase: 100366676, 100366983, 100368687, 100369830, 100370282, 100371052, 100372268, 100373796, 100375214, 102801430, 102801546, 102801608, 102801660, 102802339, 102803077, 102805287, 102805394, 102806081, 102807002, 102807357, 102809695; prostaglandin-H2 D-isomerase / glutathione transferase: 100366907, 100367059, 100369500, 100374610, 100374759, 100374909, 100375159, 100375306, 100375458, 100375606, 100376457, 100377664, 100378006, 102800762, 102800994, 102804400, 102806149, 102807896, 102809579; glutathione S-transferase kappa 1: 100372161, 100378230, 102808613; glutathione S-transferase P: 100373058, 102807751.
* (1S,2R)-Naphthalene 1,2-oxide => 1,2-Dihydronaphthalene-1,2-diol. (1S,2R)-Naphthalene 1,2-oxide + H2O <=> 1,2-Dihydronaphthalene-1,2-diol (R07014, EC 3.3.2.9). Catalysed by microsomal epoxide hydrolase: 100371948.
* 1-Nitronaphthalene-7,8-oxide => 1-Nitro-7-hydroxy-8-glutathionyl-7,8-dihydronaphthalene. 1-Nitronaphthalene-7,8-oxide + Glutathione <=> 1-Nitro-7-hydroxy-8-glutathionyl-7,8-dihydronaphthalene (R07023, EC 2.5.1.18). Catalysed by glutathione S-transferase: 100366676, 100366983, 100368687, 100369830, 100370282, 100371052, 100372268, 100373796, 100375214, 102801430, 102801546, 102801608, 102801660, 102802339, 102803077, 102805287, 102805394, 102806081, 102807002, 102807357, 102809695; prostaglandin-H2 D-isomerase / glutathione transferase: 100366907, 100367059, 100369500, 100374610, 100374759, 100374909, 100375159, 100375306, 100375458, 100375606, 100376457, 100377664, 100378006, 102800762, 102800994, 102804400, 102806149, 102807896, 102809579; glutathione S-transferase kappa 1: 100372161, 100378230, 102808613; glutathione S-transferase P: 100373058, 102807751.
* 1-Nitronaphthalene-7,8-oxide => 1-Nitro-7-glutathionyl-8-hydroxy-7,8-dihydronaphthalene. 1-Nitronaphthalene-7,8-oxide + Glutathione <=> 1-Nitro-7-glutathionyl-8-hydroxy-7,8-dihydronaphthalene (R07024, EC 2.5.1.18). Catalysed by glutathione S-transferase: 100366676, 100366983, 100368687, 100369830, 100370282, 100371052, 100372268, 100373796, 100375214, 102801430, 102801546, 102801608, 102801660, 102802339, 102803077, 102805287, 102805394, 102806081, 102807002, 102807357, 102809695; prostaglandin-H2 D-isomerase / glutathione transferase: 100366907, 100367059, 100369500, 100374610, 100374759, 100374909, 100375159, 100375306, 100375458, 100375606, 100376457, 100377664, 100378006, 102800762, 102800994, 102804400, 102806149, 102807896, 102809579; glutathione S-transferase kappa 1: 100372161, 100378230, 102808613; glutathione S-transferase P: 100373058, 102807751.
* 1-Nitronaphthalene-5,6-oxide => 1-Nitro-5-hydroxy-6-glutathionyl-5,6-dihydronaphthalene. 1-Nitronaphthalene-5,6-oxide + Glutathione <=> 1-Nitro-5-hydroxy-6-glutathionyl-5,6-dihydronaphthalene (R07025, EC 2.5.1.18). Catalysed by glutathione S-transferase: 100366676, 100366983, 100368687, 100369830, 100370282, 100371052, 100372268, 100373796, 100375214, 102801430, 102801546, 102801608, 102801660, 102802339, 102803077, 102805287, 102805394, 102806081, 102807002, 102807357, 102809695; prostaglandin-H2 D-isomerase / glutathione transferase: 100366907, 100367059, 100369500, 100374610, 100374759, 100374909, 100375159, 100375306, 100375458, 100375606, 100376457, 100377664, 100378006, 102800762, 102800994, 102804400, 102806149, 102807896, 102809579; glutathione S-transferase kappa 1: 100372161, 100378230, 102808613; glutathione S-transferase P: 100373058, 102807751.
* 1-Nitronaphthalene-5,6-oxide => 1-Nitro-5-glutathionyl-6-hydroxy-5,6-dihydronaphthalene. 1-Nitronaphthalene-5,6-oxide + Glutathione <=> 1-Nitro-5-glutathionyl-6-hydroxy-5,6-dihydronaphthalene (R07026, EC 2.5.1.18). Catalysed by glutathione S-transferase: 100366676, 100366983, 100368687, 100369830, 100370282, 100371052, 100372268, 100373796, 100375214, 102801430, 102801546, 102801608, 102801660, 102802339, 102803077, 102805287, 102805394, 102806081, 102807002, 102807357, 102809695; prostaglandin-H2 D-isomerase / glutathione transferase: 100366907, 100367059, 100369500, 100374610, 100374759, 100374909, 100375159, 100375306, 100375458, 100375606, 100376457, 100377664, 100378006, 102800762, 102800994, 102804400, 102806149, 102807896, 102809579; glutathione S-transferase kappa 1: 100372161, 100378230, 102808613; glutathione S-transferase P: 100373058, 102807751.
* 1-Nitronaphthalene-5,6-oxide => 1-Nitro-5,6-dihydroxy-dihydronaphthalene. 1-Nitronaphthalene-5,6-oxide + H2O <=> 1-Nitro-5,6-dihydroxy-dihydronaphthalene (R07027, EC 3.3.2.9). Catalysed by microsomal epoxide hydrolase: 100371948.
* Bromobenzene-3,4-oxide => 3,4-Dihydro-3-hydroxy-4-S-glutathionyl bromobenzene. Bromobenzene-3,4-oxide + Glutathione <=> 3,4-Dihydro-3-hydroxy-4-S-glutathionyl bromobenzene (R07069, EC 2.5.1.18). Catalysed by glutathione S-transferase: 100366676, 100366983, 100368687, 100369830, 100370282, 100371052, 100372268, 100373796, 100375214, 102801430, 102801546, 102801608, 102801660, 102802339, 102803077, 102805287, 102805394, 102806081, 102807002, 102807357, 102809695; prostaglandin-H2 D-isomerase / glutathione transferase: 100366907, 100367059, 100369500, 100374610, 100374759, 100374909, 100375159, 100375306, 100375458, 100375606, 100376457, 100377664, 100378006, 102800762, 102800994, 102804400, 102806149, 102807896, 102809579; glutathione S-transferase kappa 1: 100372161, 100378230, 102808613; glutathione S-transferase P: 100373058, 102807751.
* Bromobenzene-3,4-oxide => Bromobenzene-3,4-dihydrodiol. Bromobenzene-3,4-oxide + H2O <=> Bromobenzene-3,4-dihydrodiol (R07071, EC 3.3.2.9). Catalysed by microsomal epoxide hydrolase: 100371948.
* Bromobenzene-2,3-oxide => 2,3-Dihydro-2-S-glutathionyl-3-hydroxy bromobenzene. Bromobenzene-2,3-oxide + Glutathione <=> 2,3-Dihydro-2-S-glutathionyl-3-hydroxy bromobenzene (R07070, EC 2.5.1.18). Catalysed by glutathione S-transferase: 100366676, 100366983, 100368687, 100369830, 100370282, 100371052, 100372268, 100373796, 100375214, 102801430, 102801546, 102801608, 102801660, 102802339, 102803077, 102805287, 102805394, 102806081, 102807002, 102807357, 102809695; prostaglandin-H2 D-isomerase / glutathione transferase: 100366907, 100367059, 100369500, 100374610, 100374759, 100374909, 100375159, 100375306, 100375458, 100375606, 100376457, 100377664, 100378006, 102800762, 102800994, 102804400, 102806149, 102807896, 102809579; glutathione S-transferase kappa 1: 100372161, 100378230, 102808613; glutathione S-transferase P: 100373058, 102807751.
* Bromobenzene-2,3-oxide => Bromobenzene-2,3-dihydrodiol. Bromobenzene-2,3-oxide + H2O <=> Bromobenzene-2,3-dihydrodiol (R07072, EC 3.3.2.9). Catalysed by microsomal epoxide hydrolase: 100371948.
* Benzo[a]pyrene-7,8-oxide => Benzo[a]pyrene-7,8-dihydrodiol. Benzo[a]pyrene-7,8-oxide + H2O <=> Benzo[a]pyrene-7,8-dihydrodiol (R07082, EC 3.3.2.9). Catalysed by microsomal epoxide hydrolase: 100371948.
* Benzo[a]pyrene-7,8-dihydrodiol => 7,8-Dihydro-7-hydroxy-8-S-glutathionyl-benzo[a]pyrene. Benzo[a]pyrene-7,8-dihydrodiol + Glutathione <=> 7,8-Dihydro-7-hydroxy-8-S-glutathionyl-benzo[a]pyrene + H2O (R07084, EC 2.5.1.18). Catalysed by glutathione S-transferase: 100366676, 100366983, 100368687, 100369830, 100370282, 100371052, 100372268, 100373796, 100375214, 102801430, 102801546, 102801608, 102801660, 102802339, 102803077, 102805287, 102805394, 102806081, 102807002, 102807357, 102809695; prostaglandin-H2 D-isomerase / glutathione transferase: 100366907, 100367059, 100369500, 100374610, 100374759, 100374909, 100375159, 100375306, 100375458, 100375606, 100376457, 100377664, 100378006, 102800762, 102800994, 102804400, 102806149, 102807896, 102809579; glutathione S-transferase kappa 1: 100372161, 100378230, 102808613; glutathione S-transferase P: 100373058, 102807751.
* Benzo[a]pyrene-4,5-oxide => 4,5-Dihydro-4-hydroxy-5-S-glutathionyl-benzo[a]pyrene. Benzo[a]pyrene-4,5-oxide + Glutathione <=> 4,5-Dihydro-4-hydroxy-5-S-glutathionyl-benzo[a]pyrene (R07083, EC 2.5.1.18). Catalysed by glutathione S-transferase: 100366676, 100366983, 100368687, 100369830, 100370282, 100371052, 100372268, 100373796, 100375214, 102801430, 102801546, 102801608, 102801660, 102802339, 102803077, 102805287, 102805394, 102806081, 102807002, 102807357, 102809695; prostaglandin-H2 D-isomerase / glutathione transferase: 100366907, 100367059, 100369500, 100374610, 100374759, 100374909, 100375159, 100375306, 100375458, 100375606, 100376457, 100377664, 100378006, 102800762, 102800994, 102804400, 102806149, 102807896, 102809579; glutathione S-transferase kappa 1: 100372161, 100378230, 102808613; glutathione S-transferase P: 100373058, 102807751.
* 2,2-Dichloroacetaldehyde => S-(2,2-Dichloro-1-hydroxy)ethyl glutathione. 2,2-Dichloroacetaldehyde + Glutathione <=> S-(2,2-Dichloro-1-hydroxy)ethyl glutathione (R07091, EC 2.5.1.18). Catalysed by glutathione S-transferase: 100366676, 100366983, 100368687, 100369830, 100370282, 100371052, 100372268, 100373796, 100375214, 102801430, 102801546, 102801608, 102801660, 102802339, 102803077, 102805287, 102805394, 102806081, 102807002, 102807357, 102809695; prostaglandin-H2 D-isomerase / glutathione transferase: 100366907, 100367059, 100369500, 100374610, 100374759, 100374909, 100375159, 100375306, 100375458, 100375606, 100376457, 100377664, 100378006, 102800762, 102800994, 102804400, 102806149, 102807896, 102809579; glutathione S-transferase kappa 1: 100372161, 100378230, 102808613; glutathione S-transferase P: 100373058, 102807751.
* 1,1-Dichloroethylene epoxide => 2-(S-Glutathionyl)acetyl chloride. 1,1-Dichloroethylene epoxide + Glutathione <=> 2-(S-Glutathionyl)acetyl chloride + Hydrochloric acid (R07092, EC 2.5.1.18). Catalysed by glutathione S-transferase: 100366676, 100366983, 100368687, 100369830, 100370282, 100371052, 100372268, 100373796, 100375214, 102801430, 102801546, 102801608, 102801660, 102802339, 102803077, 102805287, 102805394, 102806081, 102807002, 102807357, 102809695; prostaglandin-H2 D-isomerase / glutathione transferase: 100366907, 100367059, 100369500, 100374610, 100374759, 100374909, 100375159, 100375306, 100375458, 100375606, 100376457, 100377664, 100378006, 102800762, 102800994, 102804400, 102806149, 102807896, 102809579; glutathione S-transferase kappa 1: 100372161, 100378230, 102808613; glutathione S-transferase P: 100373058, 102807751.
* 2-(S-Glutathionyl)acetyl chloride => 2-(S-Glutathionyl)acetyl glutathione. 2-(S-Glutathionyl)acetyl chloride + Glutathione <=> 2-(S-Glutathionyl)acetyl glutathione + Hydrochloric acid (R07094, EC 2.5.1.18). Catalysed by glutathione S-transferase: 100366676, 100366983, 100368687, 100369830, 100370282, 100371052, 100372268, 100373796, 100375214, 102801430, 102801546, 102801608, 102801660, 102802339, 102803077, 102805287, 102805394, 102806081, 102807002, 102807357, 102809695; prostaglandin-H2 D-isomerase / glutathione transferase: 100366907, 100367059, 100369500, 100374610, 100374759, 100374909, 100375159, 100375306, 100375458, 100375606, 100376457, 100377664, 100378006, 102800762, 102800994, 102804400, 102806149, 102807896, 102809579; glutathione S-transferase kappa 1: 100372161, 100378230, 102808613; glutathione S-transferase P: 100373058, 102807751.
* Chloroacetyl chloride => S-(2-Chloroacetyl)glutathione. Chloroacetyl chloride + Glutathione <=> S-(2-Chloroacetyl)glutathione + Hydrochloric acid (R07093, EC 2.5.1.18). Catalysed by glutathione S-transferase: 100366676, 100366983, 100368687, 100369830, 100370282, 100371052, 100372268, 100373796, 100375214, 102801430, 102801546, 102801608, 102801660, 102802339, 102803077, 102805287, 102805394, 102806081, 102807002, 102807357, 102809695; prostaglandin-H2 D-isomerase / glutathione transferase: 100366907, 100367059, 100369500, 100374610, 100374759, 100374909, 100375159, 100375306, 100375458, 100375606, 100376457, 100377664, 100378006, 102800762, 102800994, 102804400, 102806149, 102807896, 102809579; glutathione S-transferase kappa 1: 100372161, 100378230, 102808613; glutathione S-transferase P: 100373058, 102807751.
* Chloral hydrate => Trichloroethanol. Chloral hydrate + NADH + H+ <=> Trichloroethanol + NAD+ + H2O (R07105, EC 1.1.1.1). Catalysed by S-(hydroxymethyl)glutathione dehydrogenase / alcohol dehydrogenase: 100374330; alcohol dehydrogenase, propanol-preferring: 102802313.
* Trichloroethanol <=> Trichloroethanol glucuronide. Trichloroethanol + UDP-glucuronate <=> Trichloroethanol glucuronide + UDP (R07106, EC 2.4.1.17). Catalysed by glucuronosyltransferase: 100368205, 100369324, 100370780, 100372864, 100374389, 100375370, 100377966.
* Trichloroethene => S-(1,2-Dichlorovinyl)glutathione. Trichloroethene + Glutathione <=> S-(1,2-Dichlorovinyl)glutathione + Hydrochloric acid (R07100, EC 2.5.1.18). Catalysed by glutathione S-transferase: 100366676, 100366983, 100368687, 100369830, 100370282, 100371052, 100372268, 100373796, 100375214, 102801430, 102801546, 102801608, 102801660, 102802339, 102803077, 102805287, 102805394, 102806081, 102807002, 102807357, 102809695; prostaglandin-H2 D-isomerase / glutathione transferase: 100366907, 100367059, 100369500, 100374610, 100374759, 100374909, 100375159, 100375306, 100375458, 100375606, 100376457, 100377664, 100378006, 102800762, 102800994, 102804400, 102806149, 102807896, 102809579; glutathione S-transferase kappa 1: 100372161, 100378230, 102808613; glutathione S-transferase P: 100373058, 102807751.
* 2-Bromoacetaldehyde => S-(Formylmethyl)glutathione. 2-Bromoacetaldehyde + Glutathione <=> S-(Formylmethyl)glutathione + Hydrobromic acid (R07116, EC 2.5.1.18). Catalysed by glutathione S-transferase: 100366676, 100366983, 100368687, 100369830, 100370282, 100371052, 100372268, 100373796, 100375214, 102801430, 102801546, 102801608, 102801660, 102802339, 102803077, 102805287, 102805394, 102806081, 102807002, 102807357, 102809695; prostaglandin-H2 D-isomerase / glutathione transferase: 100366907, 100367059, 100369500, 100374610, 100374759, 100374909, 100375159, 100375306, 100375458, 100375606, 100376457, 100377664, 100378006, 102800762, 102800994, 102804400, 102806149, 102807896, 102809579; glutathione S-transferase kappa 1: 100372161, 100378230, 102808613; glutathione S-transferase P: 100373058, 102807751.
* 1,2-Dibromoethane => Glutathione episulfonium ion. 1,2-Dibromoethane + Glutathione + H+ <=> Glutathione episulfonium ion + 2 Hydrobromic acid (R07113, EC 2.5.1.18). Catalysed by glutathione S-transferase: 100366676, 100366983, 100368687, 100369830, 100370282, 100371052, 100372268, 100373796, 100375214, 102801430, 102801546, 102801608, 102801660, 102802339, 102803077, 102805287, 102805394, 102806081, 102807002, 102807357, 102809695; prostaglandin-H2 D-isomerase / glutathione transferase: 100366907, 100367059, 100369500, 100374610, 100374759, 100374909, 100375159, 100375306, 100375458, 100375606, 100376457, 100377664, 100378006, 102800762, 102800994, 102804400, 102806149, 102807896, 102809579; glutathione S-transferase kappa 1: 100372161, 100378230, 102808613; glutathione S-transferase P: 100373058, 102807751.
* Aflatoxin B1-exo-8,9-epoxide => Aflatoxin B1exo-8,9-epoxide-GSH. Aflatoxin B1-exo-8,9-epoxide + Glutathione <=> Aflatoxin B1exo-8,9-epoxide-GSH (R09409, EC 2.5.1.18). Catalysed by glutathione S-transferase: 100366676, 100366983, 100368687, 100369830, 100370282, 100371052, 100372268, 100373796, 100375214, 102801430, 102801546, 102801608, 102801660, 102802339, 102803077, 102805287, 102805394, 102806081, 102807002, 102807357, 102809695; prostaglandin-H2 D-isomerase / glutathione transferase: 100366907, 100367059, 100369500, 100374610, 100374759, 100374909, 100375159, 100375306, 100375458, 100375606, 100376457, 100377664, 100378006, 102800762, 102800994, 102804400, 102806149, 102807896, 102809579; glutathione S-transferase kappa 1: 100372161, 100378230, 102808613; glutathione S-transferase P: 100373058, 102807751.
* Aflatoxin B1-exo-8,9-epoxide => Aflatoxin B1 diol. Aflatoxin B1-exo-8,9-epoxide + H2O <=> Aflatoxin B1 diol (R09410, EC 3.3.2.9). Catalysed by microsomal epoxide hydrolase: 100371948.
* 1a,11b-Dihydro-4,9-dimethylbenz[a]anthra[3,4-b]oxirene => trans-3,4-Dihydro-3,4-dihydroxy-7,12-dimethylbenz[a]anthracene. 1a,11b-Dihydro-4,9-dimethylbenz[a]anthra[3,4-b]oxirene + H2O <=> trans-3,4-Dihydro-3,4-dihydroxy-7,12-dimethylbenz[a]anthracene (R09417, EC 3.3.2.9). Catalysed by microsomal epoxide hydrolase: 100371948.
* 4-(N-Nitrosomethylamino)-1-(3-pyridyl)-1-butanone => 4-(Methylnitrosamino)-1-(3-pyridyl)-1-butanol. 4-(N-Nitrosomethylamino)-1-(3-pyridyl)-1-butanone + NADPH + H+ <=> 4-(Methylnitrosamino)-1-(3-pyridyl)-1-butanol + NADP+ (R09420, EC 1.1.1.146, 1.1.1.184). Catalysed by carbonyl reductase 1: 100366455, 100366603, 100366755, 100367363, 100367671, 100372039; corticosteroid 11-beta-dehydrogenase isozyme 1: 100373877, 100374032, 100374331, 100374638, 100374683, 100374787.
* Links 4-(Methylnitrosamino)-1-(3-pyridyl)-1-butanol and 4-(Methylnitrosamino)-1-(3-pyridyl)-1-butanol glucuronide. 4-(Methylnitrosamino)-1-(3-pyridyl)-1-butanol + UDP-glucuronate <=> 4-(Methylnitrosamino)-1-(3-pyridyl)-1-butanol glucuronide + UDP (R09426, EC 2.4.1.17). Catalysed by glucuronosyltransferase: 100368205, 100369324, 100370780, 100372864, 100374389, 100375370, 100377966.
* Links 4-(Methylnitrosamino)-1-(3-pyridyl)-1-butanol and NNAL-N-glucuronide. 4-(Methylnitrosamino)-1-(3-pyridyl)-1-butanol + UDP-glucuronate <=> NNAL-N-glucuronide + UDP (R09427, EC 2.4.1.17). Catalysed by glucuronosyltransferase: 100368205, 100369324, 100370780, 100372864, 100374389, 100375370, 100377966.
* 7,12-Dimethylbenz[a]anthracene 5,6-oxide => trans-5,6-Dihydro-5,6-dihydroxy-7,12-dimethylbenz[a]anthracene. 7,12-Dimethylbenz[a]anthracene 5,6-oxide + H2O <=> trans-5,6-Dihydro-5,6-dihydroxy-7,12-dimethylbenz[a]anthracene (R09443, EC 3.3.2.9). Catalysed by microsomal epoxide hydrolase: 100371948.

This pathway is Metabolism of xenobiotics by cytochrome P450 - Saccoglossus kowalevskii (acorn worm).
KEGG pathway sko00980
Class: Metabolism > Xenobiotics biodegradation and metabolism
